A KEGG organism pathway
Organism: Halopseudomonas sp. SMJS2 (Prokaryotes > Bacteria > other Gammaproteobacteria > Halopseudomonas)
Derived from the reference map by orthology, which does not show that the pathway is active here.

Genes:
* QAO71_12425: glucose 1-dehydrogenase [K00076; EC 1.1.1.159]

Name of this pathway: Secondary bile acid biosynthesis - Halopseudomonas sp. SMJS2
KEGG pathway hasm00121
Class: Metabolism > Lipid metabolism
